# Linoleic acid metabolism - Dokdonia sp. 4H-3-7-5
KEGG pathway kdi00591
Organism: Dokdonia sp. 4H-3-7-5 (Prokaryotes > Bacteria > Bacteroidota > Dokdonia)
The steps and any description are KEGG's general ones. This genome's genes are matched to them by orthology.
Class: Metabolism > Lipid metabolism

## Reactions
Phosphatidylcholine => Linoleate. Phosphatidylcholine + H2O <=> 1-Acyl-sn-glycero-3-phosphocholine + Linoleate (R07064, EC 3.1.1.4). Catalysed by phospholipase A1/A2: Krodi_2626.
Linoleate => (6Z,9Z,12Z)-Octadecatrienoic acid. Linoleate + 2 Reduced ferredoxin + Oxygen + 2 H+ <=> (6Z,9Z,12Z)-Octadecatrienoic acid + 2 Oxidized ferredoxin + 2 H2O (R07063, EC 1.14.19.46). Catalysed by sn-1 linoleoyl-lipid 6-desaturase: Krodi_1870.
